iPN730 (YeastsModels): Arginine and proline metabolism
Organism: Lachancea kluyveri
18 reactions and 14 genes.
The model file names no subsystems; reactions are grouped by the subsystem or pathway that their identifiers have in BiGG, VMH, KEGG or MetaCyc, so a group may be only a fragment of its pathway.

1. L 4 hydroxyglutamate semialdehyde dehydrogenase mitochondrial (rxn30330_m0), EC 1.5.1.12
   L 4 Hydroxyglutamatesemialdehyde + H2O + NAD ⇌ (2S,4R)-2-amino-4-hydroxypentanedioate + 2 H plus + NADH  (mitochondria)
   Genes: PCCGCIGL_06099

2. N acetyl g glutamyl phosphate reductase irreversible mitochondrial (rxn30339_m0), EC 1.2.1.38
   n acetylglutamyl phosphate + H plus + NADPH → 2 Acetamido 5 oxopentanoate + NADP + Phosphate  (mitochondria)
   Genes: PCCGCIGL_04985

3. acteylornithine transaminase irreversible mitochondrial (rxn01637_m0), EC 2.6.1.11
   2 Acetamido 5 oxopentanoate + L_Glutamate → N_Acetylornithine + 2_Oxoglutarate  (mitochondria)
   Genes: PCCGCIGL_02472

4. glutamate 5 kinase (rxn00179_c0), EC 2.7.2.11
   ATP + L_Glutamate → ADP + L Glutamyl 5 phosphate  (cytosol)
   Genes: PCCGCIGL_06084

5. Glutamate-5-semialdehyde dehydrogenase (rxn32479_c0), EC 1.2.1.41
   L Glutamyl 5 phosphate + H plus + NADPH → L Glutamate5 semialdehyde + NADP + Phosphate  (cytosol)
   Genes: PCCGCIGL_01373

6. L hydroxyproline dehydrogenase NADP mitochondrial (rxn02358_m0), EC 1.5.1.2
   trans 4 Hydroxy L proline + NADP → 3 Hydroxy L 1 pyrroline 5 carboxylate + 2 H plus + NADPH  (mitochondria)
   Genes: PCCGCIGL_06099

7. L 1 pyrroline 3 hydroxy 5 carboxylate dehydrogenase (rxn27940_m0), EC 1.5.1.12
   3 Hydroxy L 1 pyrroline 5 carboxylate + 2 H2O + NAD → (2S,4R)-2-amino-4-hydroxypentanedioate + H plus + NADH  (mitochondria)
   Genes: PCCGCIGL_06099

8. proline oxidase NAD mitochondrial (rxn00929_m0), EC 1.5.1.2
   NAD + L_Proline → 1 Pyrroline 5 carboxylate + 2 H plus + NADH  (mitochondria)
   Genes: PCCGCIGL_07608

9. L hydroxyproline dehydrogenase NAD mitochondrial (rxn02356_m0), EC 1.5.1.2
   trans 4 Hydroxy L proline + NAD → 3 Hydroxy L 1 pyrroline 5 carboxylate + 2 H plus + NADH  (mitochondria)
   Genes: PCCGCIGL_06099

10. poylamine oxidase (rxn13388_c0), EC 1.5.3.16, 1.5.3.17
   H2O + O2 + Spermine → 3_Aminopropanal + H2O2 + Spermidine  (cytosol)
   Genes: PCCGCIGL_03340

11. deoxyhypusine synthase cytosolicmitochondrial (R_DXHPScm_c0)
   H2O [cytosol] + Ubiquinone_6 [mitochondria] + Spermidine [cytosol] → 1 3 Propanediamine [cytosol] + 4_Aminobutanal [cytosol] + Ubiquinol_6 [mitochondria]
   Genes: PCCGCIGL_06047

12. urea carboxylase (rxn00560_c0), EC 6.3.4.6
   ATP + H2CO3 + Urea ⇌ ADP + Allophanate + H plus + Phosphate  (cytosol)
   Genes: PCCGCIGL_07345

13. L hydroxyproline reductase NADP (rxn02358_c0), EC 1.5.1.2
   3 Hydroxy L 1 pyrroline 5 carboxylate + 2 H plus + NADPH → trans 4 Hydroxy L proline + NADP  (cytosol)
   Genes: PCCGCIGL_05373

14. pyrroline 5 carboxylate reductase (rxn00931_c0), EC 1.5.1.2
   1 Pyrroline 5 carboxylate + 2 H plus + NADPH → NADP + L_Proline  (cytosol)
   Genes: PCCGCIGL_05373

15. L hydroxyproline reductase NAD (rxn02356_c0), EC 1.5.1.2
   3 Hydroxy L 1 pyrroline 5 carboxylate + 2 H plus + NADH → trans 4 Hydroxy L proline + NAD  (cytosol)
   Genes: PCCGCIGL_05373

16. N acteylglutamate synthase mitochondrial (rxn00192_m0), EC 2.3.1.1
   Acetyl_CoA + L_Glutamate → N Acetyl L glutamate + CoA + H plus  (mitochondria)
   Genes: PCCGCIGL_02906 or PCCGCIGL_06627

17. acetylglutamate kinase mitochondrial (rxn01917_m0), EC 2.7.2.8
   N Acetyl L glutamate + ATP → n acetylglutamyl phosphate + ADP  (mitochondria)
   Genes: PCCGCIGL_04985

18. Aminobutyraldehyde dehydrogenase mitochondrial (rxn01851_m0), EC 1.2.1.-, 1.2.1.19, 1.2.1.3
   4_Aminobutanal + H2O + NAD → GABA + 2 H plus + NADH  (mitochondria)
   Genes: PCCGCIGL_04998 or PCCGCIGL_03420